SRR22360832_bin.23 (ParkinsonLab/Chicken_microbiome): phosphatidylethanolamine biosynthesis I
Organism: Candidatus Scatosoma pullistercoris
17 reactions and 1 gene.

- H+ + ps_BS -> CO2 + Phosphatidylethanolamine in the cytosol. Phsophatidyl-L-serine carboxy-lyase (EC 4.1.1.65), encoded by k141_46974_3290_4081.
- 2 H+ + phosphatidylserine didodecanoyl -> CO2 + phosphatidylethanolamine didodecanoyl in the cytosol. Phosphatidylserine decarboxylase (n-C12:0) (EC 4.1.1.65), encoded by k141_46974_3290_4081.
- 2 H+ + phosphatidylserine ditetradecanoyl -> CO2 + phosphatidylethanolamine ditetradecanoyl in the cytosol. Phosphatidylserine decarboxylase (n-C14:0) (EC 4.1.1.65), encoded by k141_46974_3290_4081.
- 2 H+ + phosphatidylserine ditetradec-7-enoyl -> CO2 + phosphatidylethanolamine ditetradec-7-enoyl in the cytosol. Phosphatidylserine decarboxylase (n-C14:1) (EC 4.1.1.65), encoded by k141_46974_3290_4081.
- 2 H+ + phosphatidylserine dihexadecanoyl -> CO2 + phosphatidylethanolamine dihexadecanoyl in the cytosol. Phosphatidylserine decarboxylase (n-C16:0) (EC 4.1.1.65), encoded by k141_46974_3290_4081.
- 2 H+ + phosphatidylserine dihexadec-9-enoyl -> CO2 + phosphatidylethanolamine dihexadec-9enoyl in the cytosol. Phosphatidylserine decarboxylase (n-C16:1) (EC 4.1.1.65), encoded by k141_46974_3290_4081.
- 2 H+ + phosphatidylserine dioctadecanoyl -> CO2 + phosphatidylethanolamine dioctadecanoyl in the cytosol. Phosphatidylserine decarboxylase (n-C18:0) (EC 4.1.1.65), encoded by k141_46974_3290_4081.
- 2 H+ + phosphatidylserine dioctadec-11-enoyl -> CO2 + phosphatidylethanolamine dioctadec-11-enoyl in the cytosol. Phosphatidylserine decarboxylase (n-C18:1) (EC 4.1.1.65), encoded by k141_46974_3290_4081.
- H+ + phosphatidylserine (Ecoli) -> CO2 + Phosphatidylethanolamine (Ecoli) in the cytosol. Phosphatidylserine decarboxylase (Ecoli) (EC 4.1.1.65), encoded by k141_46974_3290_4081.
- 2 H+ + Diisoheptadecanoylphosphatidylserine <-> CO2 + Diisoheptadecanoylphosphatidylethanolamine in the cytosol. isoheptadecanoyl-phosphatidylserine decarboxylase (EC 4.1.1.65), encoded by k141_46974_3290_4081.
- 2 H+ + Dianteisoheptadecanoylphosphatidylserine <-> CO2 + Dianteisoheptadecanoylphosphatidylethanolamine in the cytosol. anteisoheptadecanoyl-phosphatidylserine decarboxylase (EC 4.1.1.65), encoded by k141_46974_3290_4081.
- 2 H+ + Diisotetradecanoylphosphatidylserine <-> CO2 + Diisotetradecanoylphosphatidylethanolamine in the cytosol. isotetradecanoyl-phosphatidylserine decarboxylase (EC 4.1.1.65), encoded by k141_46974_3290_4081.
- 2 H+ + Diisopentadecanoylphosphatidylserine <-> CO2 + Diisopentadecanoylphosphatidylethanolamine in the cytosol. isopentadecanoyl-phosphatidylserine decarboxylase (EC 4.1.1.65), encoded by k141_46974_3290_4081.
- 2 H+ + Dianteisopentadecanoylphosphatidylserine <-> CO2 + Dianteisopentadecanoylphosphatidylethanolamine in the cytosol. anteisopentadecanoyl-phosphatidylserine decarboxylase (EC 4.1.1.65), encoded by k141_46974_3290_4081.
- 2 H+ + Diisohexadecanoylphosphatidylserine <-> CO2 + Diisohexadecanoylphosphatidylethanolamine in the cytosol. isohexadecanoyl-phosphatidylserine decarboxylase (EC 4.1.1.65), encoded by k141_46974_3290_4081.
- H+ + 2,3-O-phytanyl-sn-glycero-1-phosphoserine -> CO2 + 2,3-O-phytanyl-sn-glycero-1-phosphoethanolamine in the cytosol. archaetidylserine decarboxylase (EC 4.1.1.65), encoded by k141_46974_3290_4081.
- H+ + 2-O-(3’-hydroxy)phytanyl-3-O-phytanyl-sn-glycero-l-phosphoserine -> CO2 + 2-O-(3’-hydroxy)phytanyl-3-O-phytanyl-sn-glycero-l-phosphoethanolamine in the cytosol. hydroxyarchaetidylserine decarboxylase (EC 4.1.1.65), encoded by k141_46974_3290_4081.